EMBL GEMs Arachidicoccus rhizosphaerae Vu 144: Aromatic Compounds Degradation, B Ketoadipate pathway
Organism: Arachidicoccus rhizosphaerae Vu 144
5 reactions and 2 genes.
The model file names no subsystems; reactions are grouped by the subsystem or pathway that their identifiers have in BiGG, VMH, KEGG or MetaCyc, so a group may be only a fragment of its pathway.

1. Dehydroshikimate dehydratase (DHSKDH), EC 4.2.1.118
   3-Dehydroshikimate => H2O + 3,4-Dihydroxybenzoate  (cytosol)

2. Protocatechuate 3 4 dioxygenase (PCADYOX), EC 1.13.11.3
   O2 + 3,4-Dihydroxybenzoate => 2 H+ + Cis,cis-Butadiene-1,2,4-tricarboxylate  (cytosol)

3. MUCCY kt (MUCCY_kt), EC 5.5.1.2
   H+ + Cis,cis-Butadiene-1,2,4-tricarboxylate => 4-Carboxymuconolactone  (cytosol)

4. 4CMLCL kt (4CMLCL_kt), EC 4.1.1.44
   H+ + 4-Carboxymuconolactone => CO2 + 5-Oxo-4,5-dihydrofuran-2-acetate  (cytosol)
   Genes: WP_091394208.1

5. 3-oxoadipate enol-lactone hydrolase (OXOAEL), EC 3.1.1.24
   H2O + 5-Oxo-4,5-dihydrofuran-2-acetate => H+ + 3-Oxoadipate  (cytosol)
   Genes: WP_091400116.1